Upstream protein: A6IB96
Organism: Rattus norvegicus (translated from human by orthology)
Modification: phosphorylation
Evidence: text mining, prediction, high-throughput screens or automatic expansion of pathway diagrams; not curated as such by hand; the effect may be indirect

Proteins and sites reported downstream:
1. Gria1: Ser863 [REACH, Sparser; PMID 29694885]
2. Jun: Ser63 [REACH; PMID 35117830]